A KEGG organism pathway
Organism: Rhinolophus hipposideros (lesser horseshoe bat) (Eukaryotes > Animals > Mammals > Chiroptera)
Projected from a reference pathway through KEGG orthologs, so not all of it need apply to this organism.
Only part of this genome's gene assignments is listed here.

## Interactions and regulation (reference wiring, genes placed by orthology)
Key: -> activation, -| inhibition, => induced expression, =| repressed expression, --- binding, -+- dissociation, ..> indirect effect, -/- lost interaction, ... state change.
RSPO1 group (RSPO1, RSPO2, RSPO3, RSPO4) is linked to LGR4 (relation type not given)
RSPO1 group -| RNF43; ZNRF3
ZNRF3 -| FZD2 group (FZD2, FZD3, FZD4, FZD8, FZD5, FZD6, FZD7, FZD1, FZD10, FZD9)
FZD2 group ..> DVL3/DVL2/DVL1
DVL3/DVL2/DVL1 -| GSK3B
DVL3/DVL2/DVL1 --- CSNK2B
GSK3B --- FRAT2
GSK3B -| CTNNB1 (phosphorylation)
FRAT2 --- DVL3/DVL2/DVL1
CTNNB1 -> TCF7
TCF7 => MYC; CCND1/CCND3; PPARD
RNF43 -| FZD2 group
PORCN -> WNT2B group (WNT2B, WNT2, WNT4, WNT5B, WNT5A, WNT10A, WNT10B, WNT11, WNT16, WNT1)
WNT2B group -> FZD2 group
NOTUM -| WNT2B group
SFRP4 -| WNT2B group; FZD2 group
AXIN1/AXIN2 --- DVL3/DVL2/DVL1; GSK3B; APC/APC2/LOC308495658; CTNNB1
APC/APC2/LOC308495658 --- CTNNB1; DVL3/DVL2/DVL1
PRKACB/PRKACA --- PSEN1
PRKACB/PRKACA -| GSK3B
PRKACB/PRKACA phosphorylates CTNNB1
PSEN1 -> CTNNB1
LZTS2 -| CTNNB1
CREBBP/EP300 --- TCF7
NLK -| TCF7 (phosphorylation)
BAMBI -> FZD2 group (binding/association)
BAMBI -> DVL3/DVL2/DVL1
APCDD1L/APCDD1 -| WNT2B group
NKD1 -> DVL3/DVL2/DVL1
NKD1 -| DVL3/DVL2/DVL1
DVL3/DVL2/DVL1 ..> RAC2
DVL3/DVL2/DVL1 --- VANGL2/VANGL1; PRICKLE3 group (PRICKLE3, PRICKLE4, PRICKLE1, PRICKLE2)
PRICKLE3 group --- VANGL2/VANGL1
RAC2 -> MAPK9/MAPK10/MAPK8
APC/APC2/LOC308495658 --- SKP1/LOC308498772/LOC308503947
CACYBP --- SKP1/LOC308498772/LOC308503947
FBXW11/BTRC ubiquitinates CTNNB1
FBXW11/BTRC --- SKP1/LOC308498772/LOC308503947
SKP1/LOC308498772/LOC308503947 --- CUL1
CUL1 --- RBX1
CTNNBIP1 -| CTNNB1
SOX17 -| TCF7
CTBP1/CTBP2 -| TCF7
TLE7 group (TLE7, TLE3, TLE4, TLE1, TLE2, TLE6) -| TCF7
CTNND2 -| TCF7
DAAM2/DAAM1 --- DVL3/DVL2/DVL1
WNT11 -> FZD2 group
FZD2 group --- GPC4; ROR1/ROR2; RYK
INVS --- DVL3/DVL2/DVL1
WNT5B/WNT5A -> FZD2 group
FZD2 group ..> PLCB4 group (PLCB4, PLCB1, PLCB2, PLCB3)
PLCB4 group is linked to CAMK2A group (CAMK2A, CAMK2G, CAMK2D, CAMK2B), PPP3CA group (PPP3CA, PPP3CB, PPP3CC, PPP3R2, PPP3R1) and PRKCA/PRKCB/PRKCG via Calcium cation
PPP3CA group dephosphorylates NFATC1/NFATC3/NFATC4

## Genes
PORCN (308494384): O-palmitoleoyl transferase [K00181; EC 2.3.1.250]
WNT2B (308487110): wingless-type MMTV integration site family, member 2 [K00182]
WNT2 (308492935): wingless-type MMTV integration site family, member 2 [K00182]
WNT4 (308500509): wingless-type MMTV integration site family, member 4 [K00408]
WNT5B (308502185): wingless-type MMTV integration site family, member 5 [K00444]
WNT5A (308507226): wingless-type MMTV integration site family, member 5 [K00444]
WNT10A (308499039): wingless-type MMTV integration site family, member 10 [K01357]
WNT10B (308502735): wingless-type MMTV integration site family, member 10 [K01357]
WNT11 (308503908): wingless-type MMTV integration site family, member 11 [K01384]
WNT16 (308492993): wingless-type MMTV integration site family, member 16 [K01558]
LOC308495658 (308495658): adenomatosis polyposis coli protein [K02085]
APC (308499450): adenomatosis polyposis coli protein [K02085]
APC2 (308509189): adenomatosis polyposis coli protein [K02085]
CTNNB1 (308507738): catenin beta 1 [K02105]
AXIN1 (308493927): axin 1 [K02157]
DKK2 (308496251): dickkopf 1/2/4 [K02165]
DKK4 (308497016): dickkopf 1/2/4 [K02165]
DKK1 (308508086): dickkopf 1/2/4 [K02165]
SFRP4 (308510194): secreted frizzled-related protein 4 [K02185]
FZD2 (308488467): frizzled 2 [K02235]
FZD3 (308508688): frizzled 3 [K02329]
DVL3 (308487142): segment polarity protein dishevelled [K02353]
DVL2 (308488410): segment polarity protein dishevelled [K02353]
DVL1 (308500462): segment polarity protein dishevelled [K02353]
FZD4 (308503893): frizzled 4 [K02354]
FZD8 (308497771): frizzled 5/8 [K02375]
FZD5 (308498638): frizzled 5/8 [K02375]
FZD6 (308506484): frizzled 6 [K02376]
FZD7 (308498520): frizzled 1/7 [K02432]
FZD1 (308510222): frizzled 1/7 [K02432]
TCF7 (308491467): transcription factor 7 [K02620]
PRKCA (308488212): classical protein kinase C alpha type [K02677; EC 2.7.11.13]
FZD10 (308492419): frizzled 9/10 [K02842]
FZD9 (308499983): frizzled 9/10 [K02842]
GSK3B (308504421): glycogen synthase kinase 3 beta [K03083; EC 2.7.11.26]
SKP1 (308491469): S-phase kinase-associated protein 1 [K03094]
LOC308498772 (308498772): S-phase kinase-associated protein 1 [K03094]
LOC308503947 (308503947): S-phase kinase-associated protein 1 [K03094]
FRAT2 (308508280): frequently rearranged in advanced T-cell lymphomas 2 [K03096]
CSNK2B (308493903): casein kinase II subunit beta [K03115]
WNT1 (308502736): wingless-type MMTV integration site family, member 1 [K03209]
NKD1 (308490539): naked cuticle [K03213]
CUL1 (308492923): cullin 1 [K03347]
FBXW11 (308491633): F-box and WD-40 domain protein 1/11 [K03362]
BTRC (308508246): F-box and WD-40 domain protein 1/11 [K03362]
RBX1 (308501740): E3 ubiquitin-protein ligase RBX1 [K03868; EC 2.3.2.32]
LGR4 (308503295): leucine-rich repeat-containing G protein-coupled receptor 4 [K04309]
PRKACB (308500581): protein kinase A [K04345; EC 2.7.11.11]
PRKACA (308509116): protein kinase A [K04345; EC 2.7.11.11]
PPP3CA (308496719): serine/threonine-protein phosphatase 2B catalytic subunit [K04348; EC 3.1.3.16]
PPP3CB (308508435): serine/threonine-protein phosphatase 2B catalytic subunit [K04348; EC 3.1.3.16]
PPP3CC (308508711): serine/threonine-protein phosphatase 2B catalytic subunit [K04348; EC 3.1.3.16]
MYC (308506816): Myc proto-oncogene protein [K04377]
AXIN2 (308488437): axin 2 [K04385]
MAPK9 (308491899): mitogen-activated protein kinase 8/9/10 (c-Jun N-terminal kinase) [K04440; EC 2.7.11.24]
MAPK10 (308493796): mitogen-activated protein kinase 8/9/10 (c-Jun N-terminal kinase) [K04440; EC 2.7.11.24]
MAPK8 (308508380): mitogen-activated protein kinase 8/9/10 (c-Jun N-terminal kinase) [K04440; EC 2.7.11.24]
NFATC1 (308509949): nuclear factor of activated T-cells, cytoplasmic 1 [K04446]
TP53 (308489091): tumor protein p53 [K04451]
NLK (308488548): nemo like kinase [K04468; EC 2.7.11.24]
CTNNBIP1 (308501281): beta-catenin-interacting protein 1 (inhibitor of beta-catenin and Tcf-4) [K04493]
SOX17 (308506380): transcription factor SOX17 (SOX group F) [K04495]
CTBP1 (308502626): C-terminal binding protein [K04496; EC 1.1.1.428]
CTBP2 (308507878): C-terminal binding protein [K04496; EC 1.1.1.428]
TLE7 (308489834): groucho [K04497]
TLE3 (308498303): groucho [K04497]
TLE4 (308504791): groucho [K04497]
TLE1 (308505438): groucho [K04497]
TLE2 (308509448): groucho [K04497]
TLE6 (308509449): groucho [K04497]
CREBBP (308493412): E1A/CREB-binding protein [K04498; EC 2.3.1.48]
EP300 (308502650): E1A/CREB-binding protein [K04498; EC 2.3.1.48]
CCND1 (308504223): G1/S-specific cyclin-D1 [K04503]
PPARD (308496292): peroxisome proliferator-activated receptor delta [K04504]
PSEN1 (308498324): presenilin 1 [K04505; EC 3.4.23.-]
CACYBP (308487073): calcyclin binding protein [K04507]
VANGL2 (308487862): vang-like [K04510]
VANGL1 (308487887): vang-like [K04510]
PRICKLE3 (308495439): prickle [K04511]
PRICKLE4 (308496132): prickle [K04511]
PRICKLE1 (308502653): prickle [K04511]
PRICKLE2 (308507536): prickle [K04511]
DAAM2 (308491123): dishevelled associated activator of morphogenesis [K04512]
DAAM1 (308497107): dishevelled associated activator of morphogenesis [K04512]
CAMK2A (308491482): calcium/calmodulin-dependent protein kinase (CaM kinase) II [K04515; EC 2.7.11.17]
CAMK2G (308507873): calcium/calmodulin-dependent protein kinase (CaM kinase) II [K04515; EC 2.7.11.17]
CAMK2D (308509327): calcium/calmodulin-dependent protein kinase (CaM kinase) II [K04515; EC 2.7.11.17]
CAMK2B (308510569): calcium/calmodulin-dependent protein kinase (CaM kinase) II [K04515; EC 2.7.11.17]
CELSR1 (308502645): cadherin EGF LAG seven-pass G-type receptor 1 [K04600]
CELSR2 (308487713): cadherin EGF LAG seven-pass G-type receptor 2 [K04601]
CELSR3 (308507454): cadherin EGF LAG seven-pass G-type receptor 3 [K04602]
ROR1 (308500720): receptor tyrosine kinase-like orphan receptor 1 [K05122; EC 2.7.10.1]
ROR2 (308504993): receptor tyrosine kinase-like orphan receptor 2 [K05123; EC 2.7.10.1]
RYK (308507748): RYK receptor-like tyrosine kinase [K05128; EC 2.7.10.1]
PLCB4 (308490811): phosphatidylinositol phospholipase C, beta [K05858; EC 3.1.4.11]
PLCB1 (308491341): phosphatidylinositol phospholipase C, beta [K05858; EC 3.1.4.11]
PLCB2 (308497538): phosphatidylinositol phospholipase C, beta [K05858; EC 3.1.4.11]
PLCB3 (308504243): phosphatidylinositol phospholipase C, beta [K05858; EC 3.1.4.11]
PPP3R2 (308504998): serine/threonine-protein phosphatase 2B regulatory subunit [K06268]
PPP3R1 (308506317): serine/threonine-protein phosphatase 2B regulatory subunit [K06268]
RAC2 (308502058): Ras-related C3 botulinum toxin substrate 2 [K07860]
GPC4 (308495313): glypican 4 [K08110]
CCND3 (308496127): G1/S-specific cyclin-D3 [K10152]
BAMBI (308496208): BMP and activin membrane-bound inhibitor [K10162]
RNF43 (308488478): E3 ubiquitin-protein ligase RNF43 [K15694; EC 2.3.2.27]
ZNRF3 (308492124): E3 ubiquitin-protein ligase ZNRF3 [K16273; EC 2.3.2.27]
SOST (308488495): sclerostin [K16834]
NFATC3 (308490442): nuclear factor of activated T-cells, cytoplasmic 3 [K17333]
NFATC4 (308497364): nuclear factor of activated T-cells, cytoplasmic 4 [K17334]
RSPO1 (308500623): R-spondin 1 [K19471]
INVS (308505234): inversin [K19626]
PRKCB (308493456): classical protein kinase C beta type [K19662; EC 2.7.11.13]
PRKCG (308490169): classical protein kinase C gamma type [K19663; EC 2.7.11.13]
NOTUM (308489208): O-palmitoleoyl-L-serine hydrolase [K19882; EC 3.1.1.98]
ANKRD6 (308496267): ankyrin repeat domain-containing protein 6 [K21435]
CCN4 (308506909): CCN family member 4 [K22471]
RSPO2 (308506521): R-spondin 2 [K23097]
RSPO3 (308495904): R-spondin 3 [K23098]
RSPO4 (308490682): R-spondin 4 [K23099]
CTNND2 (308500087): catenin delta-2 [K23491]
SMAD3 (308497140): mothers against decapentaplegic homolog 3 [K23605]
CCDC88C (308498160): protein Daple [K25811]
APCDD1L (308491109): protein APCDD1 [K25812]
APCDD1 (308509669): protein APCDD1 [K25812]
LZTS2 (308508133): leucine zipper putative tumor suppressor 2 [K26471]

This pathway is Wnt signaling pathway - Rhinolophus hipposideros (lesser horseshoe bat).
KEGG pathway rhii04310
Class: Environmental Information Processing > Signal transduction
